# Solute transport > carrier-mediated transport > BART superfamily

Organism: Trochodendron aralioides
Source: MapMan bin assignment (PLAZA 5.0)

Solute transport > carrier-mediated transport > BART superfamily > BASS family (5):
- TAR375G0451
- TAR623G1543
- TAR625G0148
- TAR628G1147
- TAR629G1459

Solute transport > carrier-mediated transport > BART superfamily > AEC family (24):
TAR329G0001, TAR329G0002, TAR362G0258, TAR362G0974, TAR369G0515, TAR371G1193, TAR376G0715, TAR376G0915, TAR481G0006, TAR481G0012, TAR622G0253, TAR622G0310, TAR622G1088, TAR623G0868, TAR623G0931, TAR623G1701, TAR625G1174, TAR626G1507, TAR628G1382, TAR629G1004, TAR629G3271, TAR629G3373, TAR633G0120, TAR636G1615

Identifier: 24.2.5
Parent bin: Solute transport > carrier-mediated transport
Child terms with annotated genes: Solute transport > carrier-mediated transport > BART superfamily > BASS family (5); Solute transport > carrier-mediated transport > BART superfamily > AEC family (24)
